Cationic antimicrobial peptide (CAMP) resistance - Chryseobacterium taklimakanense
KEGG pathway ctak01503
Organism: Chryseobacterium taklimakanense (Prokaryotes > Bacteria > Bacteroidota > Chryseobacterium)
Genes are placed on KEGG's reference pathway by orthology. The organism may not use every step.
Class: Human Diseases > Drug resistance: antimicrobial

Interactions and regulation (reference wiring, genes placed by orthology):
- bepF/mdtE_1/mdtE_2 binds bepE/mdtC_1/mdtC_2.
- The complex of bepF/mdtE_1/mdtE_2 + bepE/mdtC_1/mdtC_2 binds bepC_1/bepC_2/4412677_02138 [tolC].
- lpxA activates KDO2-lipid A.

Genes:
- amiC (4412677_01874): N-acetylmuramoyl-L-alanine amidase AmiC precursor [K01448; EC 3.5.1.28]
- degQ (4412677_01878): Periplasmic pH-dependent serine endoprotease DegQ precursor [K04771; EC 3.4.21.107]
- ppiB (4412677_00249): Probable peptidyl-prolyl cis-trans isomerase [K03767; EC 5.2.1.8]
- bepF (4412677_00626): Efflux pump periplasmic linker BepF [K03585]
- mdtE_1 (4412677_00818): Multidrug resistance protein MdtE precursor [K03585]
- mdtE_2 (4412677_02140): Multidrug resistance protein MdtE precursor [K03585]
- bepE (4412677_00625): Efflux pump membrane transporter BepE [K18138]
- mdtC_1 (4412677_00817): Multidrug transporter MdtC [K18138]
- mdtC_2 (4412677_02139): Multidrug transporter MdtC [K18138]
- bepC_1 (4412677_00819): Outer membrane efflux protein BepC precursor [K12340]
- bepC_2 (4412677_01699): Outer membrane efflux protein BepC precursor [K12340]
- 4412677_02138: outer membrane channel protein [K12340]
- lpxA (4412677_01059): Acyl-[acyl-carrier-protein]--UDP-N-acetylglucosamine O-acyltransferase [K00677; EC 2.3.1.129]
